RNA processing > RNA homeostasis > mRNA deadenylation-dependent decay > mRNA deadenylation > CCR4-NOT complex > component NOT3/5
Lotus japonicus, MapMan bin assignment (MapMan store resource 543)

Identifier: 16.4.3.1.2.5
Parent bin: RNA processing > RNA homeostasis > mRNA deadenylation-dependent decay > mRNA deadenylation > CCR4-NOT complex

Genes assigned to this bin (1):
- lotjagi1g1v0640200
